(R)-pantothenate biosynthesis in Hansenula anomala

Class: Cofactor biosynthesis. Proteins placed by automatic annotation (unreviewed entries).

Sub-pathway: (R)-pantoate from 3-methyl-2-oxobutanoate
Step 1 of 2: 3-methyl-2-oxobutanoate hydroxymethyltransferase (EC 2.1.2.11). Genes: WICANDRAFT_25923 (A0A1E3PCI5)
  (6R)-5,10-methylene-5,6,7,8-tetrahydrofolate + 3-methyl-2-oxobutanoate + H2O = 2-dehydropantoate + (6S)-5,6,7,8-tetrahydrofolate [RHEA:11824]

Sub-pathway: (R)-pantothenate from (R)-pantoate and beta-alanine
Step 1 of 1: pantoate--beta-alanine ligase (AMP-forming) (EC 6.3.2.1). Genes: WICANDRAFT_35998 (A0A1E3NV91)
  (R)-pantoate + beta-alanine + ATP = (R)-pantothenate + AMP + diphosphate + H(+) [RHEA:10912]
